MapMan bin: Protein modification > glycosylation > N-linked glycosylation > complex N-glycan maturation > alpha-1,4-fucosyltransferase
Species: Petunia axillaris
Database: MapMan bin assignment (PLAZA 5.0)
Identifier: 18.1.1.6.10
Parent bin: Protein modification > glycosylation > N-linked glycosylation > complex N-glycan maturation

Genes assigned to this bin (1):
- Peaxi162Scf00268g00087
